Protein lipoylation via exogenous pathway in Caldanaerobacter subterraneus subsp. tengcongensis MB4

Class: Protein modification. Proteins placed by automatic annotation (unreviewed entries).

Sub-pathway: protein N(6)-(lipoyl)lysine from lipoate
Step 1 of 2: lipoate--protein ligase (EC 6.3.1.20). Genes: LplA (TTE0297, Q8RCV8)
  L-lysyl-[lipoyl-carrier protein] + (R)-lipoate + ATP = N(6)-[(R)-lipoyl]-L-lysyl-[lipoyl-carrier protein] + AMP + diphosphate + H(+) [RHEA:49288]
